A KEGG organism pathway
Organism: Agrobacterium pusense CFBP5875 (Prokaryotes > Bacteria > Alphaproteobacteria > Agrobacterium)
Genes are placed on KEGG's reference pathway by orthology. The organism may not use every step.

Reactions:
- 2-Oxo-2,3-dihydrofuran-5-acetate => 3-Oxoadipate. 2-Oxo-2,3-dihydrofuran-5-acetate + H2O <=> 3-Oxoadipate (R02991, EC 3.1.1.24). Catalysed by 3-oxoadipate enol-lactonase: pcaD (CFBP5875_14935).
- Cyclohexane-1-carboxylate => trans-4-Hydroxycyclohexanecarboxylate. Cyclohexane-1-carboxylate + 2 Reduced ferredoxin + Oxygen + 2 H+ <=> trans-4-Hydroxycyclohexanecarboxylate + 2 Oxidized ferredoxin + H2O (R13327, EC 1.14.15.40). Catalysed by 3-phenylpropionate/trans-cinnamate dioxygenase ferredoxin reductase component: CFBP5875_03800; ferredoxin, 2Fe-2S: CFBP5875_05640.
- Catechol => 2-Hydroxymuconate semialdehyde. Catechol + Oxygen <=> 2-Hydroxymuconate semialdehyde (R00816, EC 1.13.11.2). Catalysed by catechol 2,3-dioxygenase: CFBP5875_02535, CFBP5875_03090.
- 2-Hydroxymuconate <=> gamma-Oxalocrotonate (R03966, EC 5.3.2.6). Catalysed by 4-oxalocrotonate tautomerase: CFBP5875_19525.
- 3-Oxoadipate => 3-Oxoadipyl-CoA. Succinyl-CoA + 3-Oxoadipate <=> Succinate + 3-Oxoadipyl-CoA (R02990, EC 2.8.3.6). Catalysed by 3-oxoadipate CoA-transferase, alpha subunit: CFBP5875_14910; 3-oxoadipate CoA-transferase, beta subunit: CFBP5875_14905.
- 3-Oxoadipyl-CoA => Succinyl-CoA + Acetyl-CoA. Succinyl-CoA + Acetyl-CoA <=> CoA + 3-Oxoadipyl-CoA (R00829, EC 2.3.1.174). Catalysed by 3-oxoadipyl-CoA thiolase: pcaF (CFBP5875_14900).
- 3,4-Dihydroxybenzoate => 3-Carboxy-cis,cis-muconate. 3,4-Dihydroxybenzoate + Oxygen <=> 3-Carboxy-cis,cis-muconate (R01631, EC 1.13.11.3). Catalysed by protocatechuate 3,4-dioxygenase, alpha subunit: pcaG (CFBP5875_14950); protocatechuate 3,4-dioxygenase, beta subunit: pcaH (CFBP5875_14945).
- 3-Carboxy-cis,cis-muconate => 2-Carboxy-2,5-dihydro-5-oxofuran-2-acetate. 2-Carboxy-2,5-dihydro-5-oxofuran-2-acetate <=> 3-Carboxy-cis,cis-muconate (R03307, EC 5.5.1.2). Catalysed by 3-carboxy-cis,cis-muconate cycloisomerase: CFBP5875_14955.
- 2-Carboxy-2,5-dihydro-5-oxofuran-2-acetate <=> 2-Oxo-2,3-dihydrofuran-5-acetate. 2-Carboxy-2,5-dihydro-5-oxofuran-2-acetate <=> 2-Oxo-2,3-dihydrofuran-5-acetate + CO2 (R03470, EC 4.1.1.44). Catalysed by 4-carboxymuconolactone decarboxylase: CFBP5875_02855, pcaC (CFBP5875_14940).
- Parapyruvate => Pyruvate. Parapyruvate <=> 2 Pyruvate (R00008, EC 4.1.3.17). Catalysed by 4-hydroxy-4-methyl-2-oxoglutarate aldolase: CFBP5875_15960.
- 4-Hydroxybenzoate <=> 3,4-Dihydroxybenzoate. 4-Hydroxybenzoate + Oxygen + NADPH + H+ <=> 3,4-Dihydroxybenzoate + NADP+ + H2O (R01298, EC 1.14.13.2). Catalysed by p-hydroxybenzoate 3-monooxygenase: pobA (CFBP5875_14925).
- 3-Hydroxypimeloyl-CoA => 3-Oxopimeloyl-CoA. 3-Hydroxypimeloyl-CoA + NAD+ <=> 3-Oxopimeloyl-CoA + NADH + H+ (R05305, EC 1.1.1.35). Catalysed by 3-hydroxyacyl-CoA dehydrogenase / enoyl-CoA hydratase / 3-hydroxybutyryl-CoA epimerase: CFBP5875_00720.
- Glutaryl-CoA => Crotonoyl-CoA. Glutaryl-CoA + Electron-transferring flavoprotein <=> Crotonoyl-CoA + Reduced electron-transferring flavoprotein + CO2 (R02488, EC 1.3.8.6). Catalysed by glutaryl-CoA dehydrogenase: CFBP5875_15570.
- Crotonoyl-CoA => (S)-3-Hydroxybutanoyl-CoA. (S)-3-Hydroxybutanoyl-CoA <=> Crotonoyl-CoA + H2O (R03026, EC 4.2.1.17). Catalysed by enoyl-CoA hydratase: CFBP5875_14160; 3-hydroxyacyl-CoA dehydrogenase / enoyl-CoA hydratase / 3-hydroxybutyryl-CoA epimerase: CFBP5875_00720.
- (S)-3-Hydroxybutanoyl-CoA => Acetoacetyl-CoA. (S)-3-Hydroxybutanoyl-CoA + NADP+ <=> Acetoacetyl-CoA + NADPH + H+ (R01976, EC 1.1.1.157). Catalysed by 3-hydroxybutyryl-CoA dehydrogenase: CFBP5875_16855.
- Acetoacetyl-CoA => Acetyl-CoA. 2 Acetyl-CoA <=> CoA + Acetoacetyl-CoA (R00238, EC 2.3.1.9). Catalysed by acetyl-CoA C-acetyltransferase: CFBP5875_00715, CFBP5875_11065, CFBP5875_12260.
- 4-Carboxy-4-hydroxy-2-oxoadipate <=> Oxaloacetate + Pyruvate (R00350, EC 4.1.3.17). Catalysed by 4-hydroxy-4-methyl-2-oxoglutarate aldolase: CFBP5875_15960.
- 3-Sulfocatechol => 2-Hydroxymuconate. 3-Sulfocatechol + Oxygen + H2O <=> 2-Hydroxymuconate + Sulfite (R07795, EC 1.13.11.2). Catalysed by catechol 2,3-dioxygenase: CFBP5875_02535, CFBP5875_03090.

Name of this pathway: Benzoate degradation - Agrobacterium pusense CFBP5875
KEGG pathway rpus00362
Class: Metabolism > Xenobiotics biodegradation and metabolism
